Organism: Trifolium pratense
Source: MapMan bin assignment (PLAZA 5.0)

Genes assigned to this bin (7):
TPR.G18848, TPR.G1510, TPR.G2217, TPR.G12198, TPR.G5087, TPR.G22218, TPR.G33784

MapMan bin: RNA biosynthesis > transcriptional regulation > transcription factor (EIL)
Identifier: 15.5.11
Parent bin: RNA biosynthesis > transcriptional regulation
